Triacylglycerol biosynthesis in Acrocarpospora macrocephala

Class: Glycerolipid metabolism. Proteins placed by automatic annotation (unreviewed entries).

Member: diacylglycerol O-acyltransferase (EC 2.3.1.20). Genes: Amac_013280 (A0A5M3WLF4), Amac_046980 (A0A5M3WUY0), Amac_094300 (A0A5M3X5H2)
  an acyl-CoA + a 1,2-diacyl-sn-glycerol = a triacyl-sn-glycerol + CoA [RHEA:10868]
